Mild drought

Organism: Physcomitrella patens
Source: Plant Reactome R-PPA-9928970

Inferred computationally, by protein orthology, from the curated rice pathway; names of forms and residue numbers follow that pathway's proteins.

Parent pathway: Flowering under drought stress
Sub-pathways:
- Drought escape (DE) via ABA-dependent pathway
- Drought escape (DE) via ABA-independent pathway

Members (sub-pathways included) (17): LOC112276232, LOC112277173, LOC112277289, LOC112277617, LOC112278340, LOC112279182, LOC112279967, LOC112281688, LOC112284672, LOC112288529, LOC112289282, LOC112293278, LOC112293555, LOC112293851, Pp3c16_26050, Pp3c20_7230, Pp3c20_7290